MapMan bin: Vesicle trafficking > endocytic trafficking > ubiquitylated cargo adaptation > cargo deubiquitination
Species: Petunia axillaris
Database: MapMan bin assignment (PLAZA 5.0)
Identifier: 22.4.3.2
Parent bin: Vesicle trafficking > endocytic trafficking > ubiquitylated cargo adaptation
Child terms with annotated genes: Vesicle trafficking > endocytic trafficking > ubiquitylated cargo adaptation > cargo deubiquitination > deubiquitinase (AMSH) (2); Vesicle trafficking > endocytic trafficking > ubiquitylated cargo adaptation > cargo deubiquitination > deubiquitinase recruiting protein (BRO1) (2)

Vesicle trafficking > endocytic trafficking > ubiquitylated cargo adaptation > cargo deubiquitination > deubiquitinase (AMSH) (2):
Peaxi162Scf00065g00324, Peaxi162Scf00683g00022

Vesicle trafficking > endocytic trafficking > ubiquitylated cargo adaptation > cargo deubiquitination > deubiquitinase recruiting protein (BRO1) (2):
Peaxi162Scf00119g01313, Peaxi162Scf00205g00924
